One subsystem of Gut microbiome atlas model msp_0735, a genome-scale metabolic model of Monoglobus pectinilyticus (metagenomic species pangenome msp_0735): 17 reactions.
The model file names no subsystems; reactions are grouped by the subsystem or pathway that their identifiers have in BiGG, VMH, KEGG or MetaCyc, so a group may be only a fragment of its pathway.

1. L-Tyrosine:tRNA(Tyr) ligase (AMP-forming), EC 6.1.1.1
   ATP + H+ + L-Tyrosine + tRNA(Tyr) -> PPi + AMP + L-Tyrosyl-tRNA(Tyr)  (cytosol)

2. L-Alanine:tRNA(Ala) ligase (AMP-forming), EC 6.1.1.7
   ATP + L-Alanine + H+ + tRNA(Ala) -> PPi + AMP + L-Alanyl-tRNA  (cytosol)

3. L-Arginine:tRNA(Arg) ligase (AMP-forming), EC 6.1.1.19
   ATP + L-Arginine + H+ + tRNA(Arg) -> PPi + AMP + L-Arginyl-tRNA  (cytosol)

4. L-Asparagine:tRNA(Asn) ligase (AMP-forming), EC 6.1.1.22
   ATP + H+ + L-Asparagine + tRNA(Asn) -> PPi + AMP + Asn-tRNA(Asn)  (cytosol)

5. L-Cysteine:tRNA(Cys) ligase (AMP-forming), EC 6.1.1.16
   ATP + H+ + L-Cysteine + tRNA(Cys) -> PPi + AMP + L-Cysteinyl-tRNA(Cys)  (cytosol)

6. Glycine:tRNA(Gly) ligase (AMP-forming), EC 6.1.1.14
   ATP + Glycine + H+ + tRNA(Gly) -> PPi + AMP + Glycyl-tRNA(Gly)  (cytosol)

7. L-Histidine:tRNA(His) ligase (AMP-forming), EC 6.1.1.21
   ATP + H+ + L-Histidine + tRNA(His) -> PPi + AMP + L-Histidyl-tRNA(His)  (cytosol)

8. L-Isoleucine:tRNA(Ile) ligase (AMP-forming), EC 6.1.1.5
   ATP + H+ + L-Isoleucine + tRNA(Ile) -> PPi + AMP + L-Isoleucyl-tRNA(Ile)  (cytosol)

9. L-Leucine:tRNA(Leu) ligase (AMP-forming), EC 6.1.1.4
   ATP + H+ + L-Leucine + tRNA(Leu) -> PPi + AMP + L-Leucyl-tRNA  (cytosol)

10. L-Methionine:tRNAMet ligase (AMP-forming), EC 6.1.1.10
   ATP + L-Methionine + H+ + tRNA(Met) -> PPi + AMP + L-Methionyl-tRNA  (cytosol)

11. L-Phenylalanine:tRNA(Ala) ligase (AMP-forming), EC 6.1.1.20
   ATP + L-Phenylalanine + H+ + tRNA(Phe) -> PPi + AMP + L-Phenylalanyl-tRNA(Phe)  (cytosol)

12. L-Proline:tRNA(Pro) ligase (AMP-forming), EC 6.1.1.15
   ATP + H+ + L-Proline + tRNA(Pro) -> PPi + AMP + L-Prolyl-tRNA(Pro)  (cytosol)

13. L-Serine:tRNA(Ser) ligase (AMP-forming), EC 6.1.1.11
   ATP + L-Serine + tRNA(Ser) -> PPi + AMP + L-Seryl-tRNA(Ser)  (cytosol)

14. L-Threonine:tRNA(Thr) ligase (AMP-forming), EC 6.1.1.3
   ATP + L-Threonine + tRNA(Thr) -> PPi + AMP + L-Threonyl-tRNA(Thr)  (cytosol)

15. L-Tryptophan -tRNA(Trp) ligase (AMP-forming), EC 6.1.1.2
   ATP + L-Tryptophan + H+ + tRNA(Trp) -> PPi + AMP + L-Tryptophanyl-tRNA(Trp)  (cytosol)

16. L-Valine:tRNAVal ligase (AMP-forming), EC 6.1.1.9
   ATP + H+ + L-Valine + tRNA(Val) -> PPi + AMP + L-Valyl-tRNA(Val)  (cytosol)

17. L-Aspartate:tRNA(Asp) ligase (AMP-forming), EC 6.1.1.12, 6.1.1.23
   ATP + L-Aspartate + H+ + tRNA(Asp) -> PPi + AMP + L-Aspartyl-tRNA(Asp)  (cytosol)

Subsystem: Aminoacyl-tRNA biosynthesis